Tetrahydrofolate interconversion in Zunongwangia mangrovi

Class: One-carbon metabolism. Proteins placed by automatic annotation (unreviewed entries).

Member: glycine hydroxymethyltransferase (EC 2.1.2.1). Genes: glyA (SAMN04487907_103105, A0A1I1HVU0)
  (6R)-5,10-methylene-5,6,7,8-tetrahydrofolate + glycine + H2O = (6S)-5,6,7,8-tetrahydrofolate + L-serine [RHEA:15481]
Member: methylenetetrahydrofolate reductase (NADH) (EC 1.5.1.54); methylenetetrahydrofolate reductase [NAD(P)H] (EC 1.5.1.20). Genes: SAMN04487907_1011178 (A0A1I1EXR5)
  (6S)-5-methyl-5,6,7,8-tetrahydrofolate + NAD(+) = (6R)-5,10-methylene-5,6,7,8-tetrahydrofolate + NADH + H(+) [RHEA:19821]
Member: methylenetetrahydrofolate dehydrogenase (NADP(+)) (EC 1.5.1.5); methenyltetrahydrofolate cyclohydrolase (EC 3.5.4.9). Genes: folD (SAMN04487907_105140, A0A1I1K4B0)
  (6R)-5,10-methylene-5,6,7,8-tetrahydrofolate + NADP(+) = (6R)-5,10-methenyltetrahydrofolate + NADPH [RHEA:22812]
  (6R)-5,10-methenyltetrahydrofolate + H2O = (6R)-10-formyltetrahydrofolate + H(+) [RHEA:23700]
